Alanine, aspartate and glutamate metabolism in Peptoniphilus senegalensis (metagenomic species pangenome msp_1648)
Subsystem of Gut microbiome atlas model msp_1648, a genome-scale metabolic model of Peptoniphilus senegalensis (metagenomic species pangenome msp_1648). It holds 10 reactions.
The model file names no subsystems; reactions are grouped by the subsystem or pathway that their identifiers have in BiGG, VMH, KEGG or MetaCyc, so a group may be only a fragment of its pathway.

1. 2-Oxoglutaramate amidohydrolase (rxn00200), EC 3.5.1.3
   H2O + 2-Oxoglutaramate -> NH3 + 2-Oxoglutarate  (cytosol)

2. L-Glutamate:NADP+ oxidoreductase (transaminating) (rxn00085), EC 1.4.1.13
   NADPH + 2-Oxoglutarate + L-Glutamine + H+ -> NADP + 2 L-Glutamate  (cytosol)

3. L-Glutamate:ammonia ligase (ADP-forming) (rxn00187), EC 6.3.1.2
   ATP + NH3 + L-Glutamate -> ADP + Phosphate + L-Glutamine + H+  (cytosol)

4. L-Glutamine amidohydrolase (rxn00189), EC 3.5.1.2, 3.5.1.38, 6.3.5.5
   H2O + L-Glutamine -> NH3 + L-Glutamate  (cytosol)

5. L-Aspartate:2-oxoglutarate aminotransferase (rxn00260), EC 2.6.1.1
   2-Oxoglutarate + L-Aspartate <-> L-Glutamate + Oxaloacetate  (cytosol)

6. L-Glutamine:D-fructose-6-phosphate aminotransferase (hexose (rxn00555), EC 2.6.1.16
   L-Glutamine + D-fructose-6-phosphate -> L-Glutamate + D-Glucosamine phosphate  (cytosol)

7. L-Glutamate:NADP+ oxidoreductase (deaminating) (rxn00184), EC 1.4.1.3, 1.4.1.4
   NADPH + NH3 + 2-Oxoglutarate + H+ -> H2O + NADP + L-Glutamate  (cytosol)

8. 2-Oxosuccinamate amidohydrolase (rxn00254), EC 3.5.1.3
   H2O + 2-Oxosuccinamate -> NH3 + Oxaloacetate  (cytosol)

9. L-Alanine:glyoxylate aminotransferase (rxn00272), EC 2.6.1.44
   L-Alanine + Glyoxalate <-> Pyruvate + Glycine  (cytosol)

10. L-Aspartate:ammonia ligase (AMP-forming) (rxn00340), EC 6.3.1.1
   ATP + NH3 + L-Aspartate -> PPi + AMP + L-Asparagine  (cytosol)